Cell wall organisation > callose > regulatory beta-1,3 glucanase (pdBG)
Glycine max, MapMan bin assignment (PLAZA 5.0)

Identifier: 21.7.2
Parent bin: Cell wall organisation > callose

Genes assigned to this bin (15):
- LOC100784409 (glucan endo-1,3-beta-glucosidase 4)
- LOC100799965 (glucan endo-1,3-beta-glucosidase 2)
- LOC100820015 (glucan endo-1,3-beta-glucosidase 3)
- LOC100792634 (glucan endo-1,3-beta-glucosidase 2)
- LOC100810169 (glucan endo-1,3-beta-glucosidase 3)
- LOC100794870 (glucan endo-1,3-beta-glucosidase 1)
- LOC100804152 (glucan endo-1,3-beta-glucosidase 2)
- LOC100811077 (glucan endo-1,3-beta-glucosidase 2)
- LOC100802135 (glucan endo-1,3-beta-glucosidase 4)
- LOC100786558 (glucan endo-1,3-beta-glucosidase 4)
- LOC100776067 (glucan endo-1,3-beta-glucosidase 1)
- LOC100789267 (glucan endo-1,3-beta-glucosidase 3)
- LOC100779131 (glucan endo-1,3-beta-glucosidase 4)
- LOC100778217 (glucan endo-1,3-beta-glucosidase 3)
- LOC100781095 (glucan endo-1,3-beta-glucosidase 1)
